A KEGG organism pathway
Organism: Sulfurovum indicum (Prokaryotes > Bacteria > Campylobacterota > Sulfurovum)
Genes are placed on KEGG's reference pathway by orthology. The organism may not use every step.

Reaction sequence 1
Step 1: D-Fructose 6-phosphate => D-Glucosamine 6-phosphate. L-Glutamine + D-Fructose 6-phosphate <=> L-Glutamate + D-Glucosamine 6-phosphate (R00768, EC 2.6.1.16). Catalysed by glutamine---fructose-6-phosphate transaminase (isomerizing): glmS (IMZ28_08280).
Step 2: D-Glucosamine 6-phosphate <=> alpha-D-Glucosamine 1-phosphate. alpha-D-Glucosamine 1-phosphate <=> D-Glucosamine 6-phosphate (R02060, EC 5.4.2.10). Catalysed by phosphoglucosamine mutase: IMZ28_10550.
Step 3: alpha-D-Glucosamine 1-phosphate => N-Acetyl-alpha-D-glucosamine 1-phosphate. Acetyl-CoA + alpha-D-Glucosamine 1-phosphate <=> CoA + N-Acetyl-alpha-D-glucosamine 1-phosphate (R05332, EC 2.3.1.157). Catalysed by bifunctional UDP-N-acetylglucosamine pyrophosphorylase / glucosamine-1-phosphate N-acetyltransferase: glmU (IMZ28_02885).
Step 4: N-Acetyl-alpha-D-glucosamine 1-phosphate => UDP-N-acetyl-alpha-D-glucosamine. UTP + N-Acetyl-alpha-D-glucosamine 1-phosphate <=> Diphosphate + UDP-N-acetyl-alpha-D-glucosamine (R00416, EC 2.7.7.23). Catalysed by bifunctional UDP-N-acetylglucosamine pyrophosphorylase / glucosamine-1-phosphate N-acetyltransferase: glmU.
Step 5: UDP-N-acetyl-alpha-D-glucosamine => UDP-N-acetyl-3-(1-carboxyvinyl)-D-glucosamine. Phosphoenolpyruvate + UDP-N-acetyl-alpha-D-glucosamine <=> UDP-N-acetyl-3-(1-carboxyvinyl)-D-glucosamine + Orthophosphate (R00660, EC 2.5.1.7). Catalysed by UDP-N-acetylglucosamine 1-carboxyvinyltransferase: murA (IMZ28_05615).
Step 6: UDP-N-acetyl-3-(1-carboxyvinyl)-D-glucosamine => UDP-N-acetylmuramate. UDP-N-acetylmuramate + NAD+ <=> UDP-N-acetyl-3-(1-carboxyvinyl)-D-glucosamine + NADH + H+ (R03191, EC 1.3.1.98). Catalysed by UDP-N-acetylmuramate dehydrogenase: IMZ28_10465. Alternatively: UDP-N-acetylmuramate + NADP+ <=> UDP-N-acetyl-3-(1-carboxyvinyl)-D-glucosamine + NADPH + H+ (R03192, EC 1.3.1.98). Catalysed by UDP-N-acetylmuramate dehydrogenase: IMZ28_10465.

Reaction sequence 2
Step 1: UDP-glucose => UDP-glucuronate. UDP-glucose + H2O + 2 NAD+ <=> UDP-glucuronate + 2 NADH + 2 H+ (R00286, EC 1.1.1.22). Catalysed by UDPglucose 6-dehydrogenase: IMZ28_02395.
Step 2: UDP-glucuronate <=> UDP-D-galacturonate (R01385, EC 5.1.3.6). Catalysed by UDP-glucuronate 4-epimerase: IMZ28_02390.

Reaction sequence 3 (genes listed for only part of it)
Step 1: 1,6-Anhydro-N-acetyl-beta-muramate => N-Acetylmuramic acid 6-phosphate. ATP + 1,6-Anhydro-N-acetyl-beta-muramate + H2O <=> ADP + N-Acetylmuramic acid 6-phosphate (R12755, EC 2.7.1.170). Catalysed by anhydro-N-acetylmuramic acid kinase: IMZ28_05970.
Step 2: N-Acetylmuramic acid 6-phosphate => N-Acetylmuramate. Reaction R11785. No gene is listed for this step.
Step 3: N-Acetylmuramate => N-Acetylmuramic acid alpha-1-phosphate. N-Acetylmuramate + ATP <=> N-Acetylmuramic acid alpha-1-phosphate + ADP (R11024, EC 2.7.1.221). Catalysed by N-acetylmuramate 1-kinase: IMZ28_05965.
Step 4: N-Acetylmuramic acid alpha-1-phosphate => UDP-N-acetylmuramate. N-Acetylmuramic acid alpha-1-phosphate + UTP <=> UDP-N-acetylmuramate + Diphosphate (R11025, EC 2.7.7.99). Catalysed by N-acetyl-alpha-D-muramate 1-phosphate uridylyltransferase: IMZ28_05930.

Reaction sequence 4 (genes listed for only part of it)
Step 1: alpha-D-Glucose => alpha-D-Glucose 6-phosphate. Reaction R01786 or R02189. No gene is listed for this step.
Step 2: alpha-D-Glucose 6-phosphate <=> D-Glucose 1-phosphate. D-Glucose 1-phosphate <=> alpha-D-Glucose 6-phosphate (R00959, EC 5.4.2.2). Catalysed by phosphomannomutase / phosphoglucomutase: IMZ28_00230, IMZ28_02485.
Step 3: D-Glucose 1-phosphate <=> UDP-glucose. UTP + D-Glucose 1-phosphate <=> Diphosphate + UDP-glucose (R00289, EC 2.7.7.9). Catalysed by UTP--glucose-1-phosphate uridylyltransferase: galU (IMZ28_02405).

Reaction sequence 5 (genes listed for only part of it)
Step 1: D-Mannose => D-Mannose 6-phosphate. Reaction R01326. No gene is listed for this step.
Step 2: D-Mannose 6-phosphate <=> D-Mannose 1-phosphate (R01818, EC 5.4.2.8). Catalysed by phosphomannomutase / phosphoglucomutase: IMZ28_00230, IMZ28_02485.
Step 3: D-Mannose 1-phosphate <=> GDP-mannose. GTP + D-Mannose 1-phosphate <=> Diphosphate + GDP-mannose (R00885, EC 2.7.7.13). Catalysed by mannose-1-phosphate guanylyltransferase: IMZ28_00185; mannose-1-phosphate guanylyltransferase: IMZ28_00180, IMZ28_03785.

Further reactions
UDP-glucose <=> UDP-alpha-D-galactose (R00291, EC 5.1.3.2). Catalysed by UDP-glucose 4-epimerase: galE (IMZ28_03765).
UDP-N-acetyl-alpha-D-glucosamine <=> UDP-N-acetyl-D-mannosamine (R00420, EC 5.1.3.14). Catalysed by UDP-N-acetylglucosamine 2-epimerase (non-hydrolysing): wecB (IMZ28_03810), wecB (IMZ28_09090).
N-Acetyl-D-glucosamine 6-phosphate => D-Glucosamine 6-phosphate. N-Acetyl-D-glucosamine 6-phosphate + H2O <=> D-Glucosamine 6-phosphate + Acetate (R02059, EC 3.5.1.25). Catalysed by N-acetylglucosamine-6-phosphate deacetylase: nagA (IMZ28_01090).
N-Acetyl-D-glucosamine => N-Acetyl-D-glucosamine 6-phosphate. Protein N(pi)-phospho-L-histidine + N-Acetyl-D-glucosamine <=> Protein histidine + N-Acetyl-D-glucosamine 6-phosphate (R05199, EC 2.7.1.193). Catalysed by N-acetylglucosamine PTS system EIICBA or EIICB component: IMZ28_01100.
N-Acetyl-D-glucosamine => N-Acetyl-alpha-D-glucosamine 1-phosphate. N-Acetyl-D-glucosamine + ATP <=> N-Acetyl-alpha-D-glucosamine 1-phosphate + ADP (R08968, EC 2.7.1.162, 2.7.1.-). Catalysed by N-acetylmuramate 1-kinase: IMZ28_05965.
Chitobiose => N-Acetyl-D-glucosamine. Chitobiose + H2O <=> 2 N-Acetyl-D-glucosamine (R00022, EC 3.2.1.52). Catalysed by beta-N-acetylhexosaminidase: IMZ28_08800; hexosaminidase: IMZ28_09605.
alpha-D-Glucose 6-phosphate <=> beta-D-Fructose 6-phosphate (R02740, EC 5.3.1.9). Catalysed by glucose-6-phosphate isomerase: IMZ28_02490.
alpha-D-Glucose 6-phosphate <=> D-Fructose 6-phosphate (R13199, EC 5.3.1.9). Catalysed by glucose-6-phosphate isomerase: IMZ28_02490.
D-Glucose 1-phosphate => dTDP-glucose. dTTP + D-Glucose 1-phosphate <=> Diphosphate + dTDP-glucose (R02328, EC 2.7.7.24). Catalysed by glucose-1-phosphate thymidylyltransferase: rfbA (IMZ28_03870).

Name of this pathway: Amino sugar and nucleotide sugar metabolism - Sulfurovum indicum
KEGG pathway sinu00520
Class: Metabolism > Glycan biosynthesis and metabolism

Modules complete in this genome
UDP-GlcNAc biosynthesis, prokaryotes, Fru-6P => UDP-GlcNAc (M00909)
UDP-MurNAc biosynthesis, Fru-6P => UDP-MurNAc (M00995)
UDP-GlcA/GalA biosynthesis, UDP-Glc => UDP-GlcA => UDP-GalA (M00999)
